A KEGG organism pathway
Organism: Shigella sonnei Ss046 (Prokaryotes > Bacteria > Enterobacteria > Shigella)
Genes are placed on KEGG's reference pathway by orthology. The organism may not use every step.

[Reaction sequence 1]
Step 1: 3,4-Dihydroxyphenylacetate <=> 2-Hydroxy-5-carboxymethylmuconate semialdehyde. 3,4-Dihydroxyphenylacetate + Oxygen <=> 2-Hydroxy-5-carboxymethylmuconate semialdehyde (R03303, EC 1.13.11.15). Catalysed by 3,4-dihydroxyphenylacetate 2,3-dioxygenase: hpaD (SSON_4497).
Step 2: 2-Hydroxy-5-carboxymethylmuconate semialdehyde <=> 5-Carboxymethyl-2-hydroxymuconate. 2-Hydroxy-5-carboxymethylmuconate semialdehyde + NAD+ + H2O <=> 5-Carboxymethyl-2-hydroxymuconate + NADH + H+ (R04418, EC 1.2.1.60). Catalysed by 5-carboxymethyl-2-hydroxymuconic-semialdehyde dehydrogenase: hpaE (SSON_4498).
Step 3: 5-Carboxymethyl-2-hydroxymuconate <=> 5-Carboxy-2-oxohept-3-enedioate (R04379, EC 5.3.3.10). Catalysed by 5-carboxymethyl-2-hydroxymuconate isomerase: hpaF (SSON_4496).
Step 4: 5-Carboxy-2-oxohept-3-enedioate => 2-Hydroxyhepta-2,4-dienedioate. 5-Carboxy-2-oxohept-3-enedioate <=> 2-Hydroxyhepta-2,4-dienedioate + CO2 (R04380, EC 4.1.1.68). Catalysed by 5-oxopent-3-ene-1,2,5-tricarboxylate decarboxylase / 2-hydroxyhepta-2,4-diene-1,7-dioate isomerase: hpaG (SSON_4499).
Step 5: 2-Hydroxyhepta-2,4-dienedioate <=> 2-Oxohept-3-enedioate. 2-Oxohept-3-enedioate <=> 2-Hydroxyhepta-2,4-dienedioate (R04134, EC 5.3.3.-). Catalysed by 5-oxopent-3-ene-1,2,5-tricarboxylate decarboxylase / 2-hydroxyhepta-2,4-diene-1,7-dioate isomerase: hpaG.

[Further reactions]
  L-Tyrosine <=> 3-(4-Hydroxyphenyl)pyruvate. L-Tyrosine + 2-Oxoglutarate <=> 3-(4-Hydroxyphenyl)pyruvate + L-Glutamate (R00734, EC 2.6.1.1, 2.6.1.57, 2.6.1.9). Catalysed by aspartate aminotransferase: aspC (SSON_0931); histidinol-phosphate aminotransferase: hisC (SSON_2092); aromatic-amino-acid transaminase: tyrB (SSON_4234).
  4-Hydroxyphenylacetate => 3,4-Dihydroxyphenylacetate. 4-Hydroxyphenylacetate + Oxygen + NADH + H+ <=> 3,4-Dihydroxyphenylacetate + NAD+ + H2O (R02698, EC 1.14.14.9). Catalysed by 4-hydroxyphenylacetate 3-monooxygenase: hpaB (SSON_4489); flavin reductase (NADH): hpaC (SSON_4488).
  2-Hydroxyhepta-2,4-dienedioate => 2,4-Dihydroxyhept-2-enedioate. 2-Hydroxyhepta-2,4-dienedioate + H2O <=> 2,4-Dihydroxyhept-2-enedioate (R06897, EC 4.2.1.-). Catalysed by 2-oxo-hept-3-ene-1,7-dioate hydratase: hpaH (SSON_4495).
  2,4-Dihydroxyhept-2-enedioate => Succinate semialdehyde. Succinate semialdehyde + Pyruvate <=> 2,4-Dihydroxyhept-2-enedioate (R01647, EC 4.1.2.52). Catalysed by 4-hydroxy-2-oxoheptanedioate aldolase: hpaI (SSON_4494).
  Succinate semialdehyde => Succinate. Succinate semialdehyde + NAD+ + H2O <=> Succinate + NADH + H+ (R00713, EC 1.2.1.16). Catalysed by succinate-semialdehyde dehydrogenase / glutarate-semialdehyde dehydrogenase: gabD (SSON_2805).
  Succinate semialdehyde => Succinate. Succinate semialdehyde + NADP+ + H2O <=> Succinate + NADPH + H+ (R00714, EC 1.2.1.16, 1.2.1.79). Catalysed by succinate-semialdehyde dehydrogenase / glutarate-semialdehyde dehydrogenase: gabD.
  2-Oxohept-3-enedioate => 2,4-Dihydroxyhept-2-enedioate. 2-Oxohept-3-enedioate + H2O <=> 2,4-Dihydroxyhept-2-enedioate (R04132, EC 4.2.1.-). Catalysed by 2-oxo-hept-3-ene-1,7-dioate hydratase: hpaH.
  3-Hydroxyphenylacetate => 3,4-Dihydroxyphenylacetate. 3-Hydroxyphenylacetate + Oxygen + NADH + H+ <=> 3,4-Dihydroxyphenylacetate + NAD+ + H2O (R03299, EC 1.14.14.9). Catalysed by 4-hydroxyphenylacetate 3-monooxygenase: hpaB; flavin reductase (NADH): hpaC.
  (R)-3-(4-Hydroxyphenyl)lactate <=> 3-(4-Hydroxyphenyl)pyruvate. (R)-3-(4-Hydroxyphenyl)lactate + NAD+ <=> 3-(4-Hydroxyphenyl)pyruvate + NADH + H+ (R03337, EC 1.1.1.237). Catalysed by hydroxycarboxylate dehydrogenase B: ybiC (SSON_0780).
  (R)-3-(4-Hydroxyphenyl)lactate <=> 3-(4-Hydroxyphenyl)pyruvate. (R)-3-(4-Hydroxyphenyl)lactate + NADP+ <=> 3-(4-Hydroxyphenyl)pyruvate + NADPH + H+ (R03339, EC 1.1.1.237). Catalysed by hydroxycarboxylate dehydrogenase B: ybiC.
  3,4-Dihydroxyphenylethyleneglycol <=> 3,4-Dihydroxymandelaldehyde. 3,4-Dihydroxyphenylethyleneglycol + NAD+ <=> 3,4-Dihydroxymandelaldehyde + NADH + H+ (R04880, EC 1.1.1.1). Catalysed by S-(hydroxymethyl)glutathione dehydrogenase / alcohol dehydrogenase: adhC (SSON_0335); acetaldehyde dehydrogenase / alcohol dehydrogenase: adhE (SSON_1939).

Name of this pathway: Tyrosine metabolism - Shigella sonnei Ss046
KEGG pathway ssn00350
Class: Metabolism > Amino acid metabolism

[Modules complete in this genome]
  Homoprotocatechuate degradation, homoprotocatechuate => 2-oxohept-3-enedioate (M00533)
